Organism: Chamaesiphon polymorphus CCALA 037. Proteins placed by automatic annotation (unreviewed entries).

Member: aconitate hydratase (EC 4.2.1.3); 2-methylisocitrate dehydratase (EC 4.2.1.99). Genes: acnB (C7B77_09125, A0A2T1GHP7)
  citrate = D-threo-isocitrate [RHEA:10336]
  (2S,3R)-3-hydroxybutane-1,2,3-tricarboxylate = 2-methyl-cis-aconitate + H2O [RHEA:17941]

Pathway: propanoate degradation (organic acid metabolism) in Chamaesiphon polymorphus CCALA 037.
